Organism: Simplicispira metamorpha. Proteins placed by automatic annotation (unreviewed entries).

Sub-pathway: 2-hydroxy-3-oxobutyl phosphate from D-ribulose 5-phosphate
Step 1 of 1: 3,4-dihydroxy-2-butanone-4-phosphate synthase (EC 4.1.99.12). Genes: ribB (EV674_102127, A0A4R2NFL3)
  D-ribulose 5-phosphate = (2S)-2-hydroxy-3-oxobutyl phosphate + formate + H(+) [RHEA:18457]

Sub-pathway: 5-amino-6-(D-ribitylamino)uracil from GTP
Step 2 of 4: diaminohydroxyphosphoribosylaminopyrimidine deaminase (EC 3.5.4.26); 5-amino-6-(5-phosphoribosylamino)uracil reductase (EC 1.1.1.193). Genes: EV674_1026 (A0A4R2NFC1)
  2,5-diamino-6-hydroxy-4-(5-phosphoribosylamino)-pyrimidine + H2O + H(+) = 5-amino-6-(5-phospho-D-ribosylamino)uracil + NH4(+) [RHEA:21868]
  5-amino-6-(5-phospho-D-ribitylamino)uracil + NADP(+) = 5-amino-6-(5-phospho-D-ribosylamino)uracil + NADPH + H(+) [RHEA:17845]

Sub-pathway: riboflavin from 2-hydroxy-3-oxobutyl phosphate and 5-amino-6-(D-ribitylamino)uracil
Step 1 of 2: 6,7-dimethyl-8-ribityllumazine synthase (EC 2.5.1.78). Genes: ribH (EV674_10745, A0A4R2NCV2), ribH (EV674_102126, A0A4R2NG14)
  (2S)-2-hydroxy-3-oxobutyl phosphate + 5-amino-6-(D-ribitylamino)uracil = 6,7-dimethyl-8-(1-D-ribityl)lumazine + phosphate + 2 H2O + H(+) [RHEA:26152]

Pathway: riboflavin biosynthesis (cofactor biosynthesis) in Simplicispira metamorpha.
